Organism: Rattus norvegicus (translated from human by orthology)
Modification: phosphorylation
Evidence: text mining, prediction, high-throughput screens or automatic expansion of pathway diagrams; not curated as such by hand; the effect may be indirect

Proteins and sites reported downstream:
Hspb1: Ser15 [REACH; PMID 19631608]; Ser86 [REACH; PMID 19631608]

Upstream protein: Serpinc1